N(7)-methylguanine-tRNA biosynthesis in Polaribacter glomeratus

Class: tRNA modification. Proteins placed by automatic annotation (unreviewed entries).

Member: tRNA (guanine(46)-N(7))-methyltransferase (EC 2.1.1.33). Genes: trmB (BTO16_14080, A0A2S7WI76)
  guanosine(46) in tRNA + S-adenosyl-L-methionine = N(7)-methylguanosine(46) in tRNA + S-adenosyl-L-homocysteine [RHEA:42708]
